Caffeine in myocytes
Organism: Rattus norvegicus. WikiPathways WP5603.
This pathway was inferred from Homo sapiens pathway WP5603.gpml (WP5603_r142308) with a 90.0% conversion rate.
Classified as: smooth muscle cell; cell of skeletal muscle; cardiac muscle cell; muscle cell

Caffeine promotes intracellular calcium release by activating ryanodine receptors on the sarcoplasmic reticulum of skeletal and smooth muscle, enhancing muscle contraction.  Inspired by Figure 1 in Kumar and Lipshultz, 2019.

Steps of the pathway (the order is not curated; it follows the arrows of the diagram):
1. Ca²⁺ [endoplasmic reticulum] -- Ca²⁺ [endoplasmic reticulum]
2. Ca²⁺ [endoplasmic reticulum] stimulates Tnnc1:Tnnc2:Tnni1:Tnni2:Tnni3:Tnnt1:Tnnt2:Tnnt3 complex
3. Tnnc1:Tnnc2:Tnni1:Tnni2:Tnni3:Tnnt1:Tnnt2:Tnnt3 complex binds (Tpm1, Tpm3, Tpm2, Tpm4)
4. (Tpm1, Tpm3, Tpm2, Tpm4) binds (Acta1, Actc1, Actg1, Acta2, Actb, Actg2)
5. (Acta1, Actc1, Actg1, Acta2, Actb, Actg2) binds Myosin
6. Caffeine stimulates (Ryr1, Ryr2, RYR3)
7. (Ryr1, Ryr2, RYR3) catalyses Ryr2 [endoplasmic reticulum]

Also drawn, without a connecting line: Myl1; Myl2; Myh4; MYH2; Myl3; Mylpf (Myl11); Myh3; MYH4; MYH16; Myh6; Myh7; Myh8; Myh13; Excitation contraction coupling; Diaphragmatic contractility; Inotropy; Chronotropy; Myh11; Myl6; Myl9

Gene products (35): Ryr1, Ryr2, RYR3, Tpm1, Tpm3, Tpm2, Tpm4, Acta1, Actc1, Actg1, Acta2, Actb, Actg2, Myh4, Myh3, Myh7, Myh2, Myh6, Myh8, Myh13, Myl1, Myl3, Myl2, Myl11, Myh11, Myl9, Myl6, Tnnc1, Tnnc2, Tnni1, Tnni2, Tnni3, Tnnt1, Tnnt2, Tnnt3

Small molecules: Caffeine (CHEBI:27732), Ca²⁺ (CHEBI:29108)

Linked pathways: Blood vessels; Neurons; Myocytes
Diagram labels: Mechanism of action of caffeine on:; Skeletal muscle cell; Myocyte; Myosin heavy chain; Myosin light chain; Caffeine boosts muscle contraction by increasing calcium release from the sarcoplasmic reticulum.; Ryanodine receptor; Cardiac muscle cell; Myofilament; Troponin; Tropomyosin; Actin; Smooth muscle cell
Notes on components:
- Ryr1: "RyR" in source
- Ryr2: "RyR" in source
- RYR3: "RyR" in source
- Tpm1: "TM" in source
- Tpm3: "TM" in source
- Tpm2: "TM" in source
- Tpm4: "TM" in source
- Acta1: "A" in source
- Actc1: "A" in source
- Actg1: "A" in source
- Acta2: "A" in source
- Actb: "A" in source
- Actg2: "A" in source
- Myh4: "M" in source
- Myh3: "M" in source
- MYH16: "M" in source
- Myh7: "M" in source
- MYH2: "M" in source
- MYH4: "M" in source
- Myh6: "M" in source
- Myh8: "M" in source
- Myh13: "M" in source
- Myl1: "M" in source
- Myl3: "M" in source
- Myl2: "M" in source
- Mylpf (Myl11): "M" in source
- Myh11: "M" in source
- Myl9: "M" in source
- Myl6: "M" in source
References:
- Kumar VHS et al. (2019) Caffeine and Clinical Outcomes in Premature Neonates. Children (Basel). PMID 31653108